Path2Models BMID000000142292: Novobiocin biosynthesis
Organism: beta proteobacterium CB
2 reactions and 4 genes.
The model assigns no subsystems; reactions are grouped by the KEGG pathway of their KEGG reaction, so a group may be only a fragment of its pathway. Arrows are two-way because the pipeline did not curate directions.

1. L-tyrosine:2-oxoglutarate aminotransferase, EC 2.6.1.1, 2.6.1.5, 2.6.1.57, 2.6.1.9
   2-oxoglutarate + L-tyrosine zwitterion <-> 3-(4-hydroxyphenyl)pyruvate + L-glutamate  (intracellular)
   Genes: D521_0107 or D521_1481 or D521_1354

2. Prephenate:NAD+ oxidoreductase(decarboxylating), EC 1.3.1.12, 1.3.1.43, 1.3.1.52
   prephenate + NAD(+) <-> NADH(2-) + CO(2) + 3-(4-hydroxyphenyl)pyruvate  (intracellular)
   Genes: D521_1480

Genes: D521_0107, D521_1481, D521_1354, D521_1480